Organism: Allosphingosinicella ginsenosidimutans. Proteins placed by automatic annotation (unreviewed entries).

Sub-pathway: XMP from IMP
Step 1 of 1: IMP dehydrogenase (EC 1.1.1.205). Genes: guaB (FRZ32_12455, A0A5C6TVG6)
  IMP + NAD(+) + H2O = XMP + NADH + H(+) [RHEA:11708]

Pathway: XMP biosynthesis via de novo pathway (purine metabolism) in Allosphingosinicella ginsenosidimutans.
